Carbon fixation in photosynthetic organisms - Pseudomonas orientalis
KEGG pathway poi00710
Organism: Pseudomonas orientalis (Prokaryotes > Bacteria > other Gammaproteobacteria > Pseudomonas)
Projected from a reference pathway through KEGG orthologs, so not all of it need apply to this organism.
Only part of this genome's gene assignments is listed here.
Class: Metabolism > Energy metabolism

[Reactions]
3-Phospho-D-glyceroyl phosphate => D-Glyceraldehyde 3-phosphate. D-Glyceraldehyde 3-phosphate + Orthophosphate + NAD+ <=> 3-Phospho-D-glyceroyl phosphate + NADH + H+ (R01061, EC 1.2.1.12). Catalysed by glyceraldehyde 3-phosphate dehydrogenase (phosphorylating): BOP93_07525.
Phosphoenolpyruvate => Oxaloacetate. Orthophosphate + Oxaloacetate <=> H2O + Phosphoenolpyruvate + CO2 (R00345, EC 4.1.1.31). Catalysed by phosphoenolpyruvate carboxylase: BOP93_05930, BOP93_13200.
